L-lysine biosynthesis via DAP pathway in Nocardioides euryhalodurans

Class: Amino-acid biosynthesis. Proteins placed by automatic annotation (unreviewed entries).

Sub-pathway: (S)-tetrahydrodipicolinate from L-aspartate
Step 1 of 4: aspartate kinase (EC 2.7.2.4). Genes: EXE57_10460 (A0A4V1BDX6)
  L-aspartate + ATP = 4-phospho-L-aspartate + ADP [RHEA:23776]
Step 2 of 4: aspartate-semialdehyde dehydrogenase (EC 1.2.1.11). Genes: asd (EXE57_10455, A0A4P7GLQ2)
  L-aspartate 4-semialdehyde + phosphate + NADP(+) = 4-phospho-L-aspartate + NADPH + H(+) [RHEA:24284]
Step 3 of 4: 4-hydroxy-tetrahydrodipicolinate synthase (EC 4.3.3.7). Genes: dapA (EXE57_03620, A0A4P7GHU9)
  L-aspartate 4-semialdehyde + pyruvate = (2S,4S)-4-hydroxy-2,3,4,5-tetrahydrodipicolinate + H2O + H(+) [RHEA:34171]
Step 4 of 4: 4-hydroxy-tetrahydrodipicolinate reductase (EC 1.17.1.8). Genes: dapB (EXE57_19055, A0A4P7GQN0)
  (S)-2,3,4,5-tetrahydrodipicolinate + NADP(+) + H2O = (2S,4S)-4-hydroxy-2,3,4,5-tetrahydrodipicolinate + NADPH + H(+) [RHEA:35331]
  (S)-2,3,4,5-tetrahydrodipicolinate + NAD(+) + H2O = (2S,4S)-4-hydroxy-2,3,4,5-tetrahydrodipicolinate + NADH + H(+) [RHEA:35323]

Sub-pathway: LL-2,6-diaminopimelate from (S)-tetrahydrodipicolinate (succinylase route)
Step 1 of 3: 2,3,4,5-tetrahydropyridine-2,6-dicarboxylate N-succinyltransferase (EC 2.3.1.117). Genes: dapD (EXE57_16480, A0A4V1BE80)
  (S)-2,3,4,5-tetrahydrodipicolinate + succinyl-CoA + H2O = (S)-2-succinylamino-6-oxoheptanedioate + CoA [RHEA:17325]

Sub-pathway: DL-2,6-diaminopimelate from LL-2,6-diaminopimelate
Step 1 of 1: diaminopimelate epimerase (EC 5.1.1.7). Genes: dapF (EXE57_08335, A0A4P7GJX8)
  (2S,6S)-2,6-diaminopimelate = meso-2,6-diaminopimelate [RHEA:15393]

Sub-pathway: L-lysine from DL-2,6-diaminopimelate
Step 1 of 1: diaminopimelate decarboxylase (EC 4.1.1.20). Genes: lysA (EXE57_05240, A0A4P7GIE9)
  meso-2,6-diaminopimelate + H(+) = L-lysine + CO2 [RHEA:15101]
